A KEGG organism pathway
Organism: Gryllotalpicola protaetiae (Prokaryotes > Bacteria > Actinomycetota > Gryllotalpicola)
Projected from a reference pathway through KEGG orthologs, so not all of it need apply to this organism.
Only part of this genome's gene assignments is listed here.

[Reactions]
  D-Fructose 6-phosphate <=> D-Mannose 6-phosphate. D-Mannose 6-phosphate <=> D-Fructose 6-phosphate (R00772, EC 5.3.1.8). Catalysed by mannose-6-phosphate isomerase: manA (D7I44_12645).
  D-Fructose 1,6-bisphosphate => D-Fructose 6-phosphate. D-Fructose 1,6-bisphosphate + H2O <=> D-Fructose 6-phosphate + Orthophosphate (R00762, EC 3.1.3.11). Catalysed by fructose-1,6-bisphosphatase II: glpX (D7I44_12195).
  L-Rhamnose <=> L-Rhamnulose (R02437, EC 5.3.1.14). Catalysed by L-rhamnose isomerase / sugar isomerase: rhaI (D7I44_02445).
  D-Allose 6-phosphate <=> D-Allulose 6-phosphate (R09030, EC 5.3.1.6). Catalysed by ribose 5-phosphate isomerase B: D7I44_17595.

This pathway is Fructose and mannose metabolism - Gryllotalpicola protaetiae.
KEGG pathway gry00051
Class: Metabolism > Carbohydrate metabolism

[Modules complete in this genome]
  GDP-Man biosynthesis, Fru-6P => GDP-Man (M01000)
